A KEGG organism pathway
Organism: Pyrgilauda ruficollis (rufous-necked snowfinch) (Eukaryotes > Animals > Birds > Passeriformes)
Genes are placed on KEGG's reference pathway by orthology. The organism may not use every step.

[Reactions]
D-Glucose => D-Glucose 6-phosphate. ATP + D-Glucose <=> ADP + D-Glucose 6-phosphate (R00299, EC 2.7.1.1, 2.7.1.2). Catalysed by hexokinase: 121359742, HK3 (121361418), 121365667, 121365705; glucokinase: GCK (121359823).

[Compounds on the reference map, across all species]
L-Glutamate; UDP-glucose; D-Glucose; UDP-N-acetyl-alpha-D-glucosamine; D-Glucose 6-phosphate; Acyl-carrier protein; Tobramycin; Kanamycin B; Paromomycin; Gentamicin C1a; Neamine; Apramycin; Neomycin B; Paromamine; Ribostamycin; Kanamycin A; Kanamycin C; Gentamicin A; Gentamicin C2; 2-Deoxystreptamine; Gentamicin C1; UDP-3-ketoglucose; UDP-kanosamine; Neomycin C; 2-Deoxy-scyllo-inosose; 2-Deoxy-scyllo-inosamine; 3-Amino-2,3-dideoxy-scyllo-inosose; 2'-N-Acetylparomamine; 6'-Dehydro-6'-oxoparomamine; Xylostasin; Butirosin A; Butirosin B; 2'''-N-Acetyl-6'''-deamino-6'''-hydroxyneomycin C; 6'''-Deamino-6'''-hydroxyneomycin C; 6'''-Deamino-6'''-oxoneomycin C; Gentamicin A2; Gentamicin X2; Antibiotic G-418; Antibiotic JI-20A; Antibiotic JI-20B; Gentamicin C2b; Lividomycin A; Paromomycin II; Oxyapramycin; Nebramycin factor 4; Nebramycin 5'; 5-Ribosylparomamine; Lividomycin B; 5''-Phosphoribostamycin; gamma-L-Glutamyl-butirosin B; gamma-L-Glutamyl-[acp]; 4-Aminobutyryl-[acp]; 4-(gamma-L-Glutamylamino)butanoyl-[acp]; 4-(gamma-L-Glutamylamino)-(2S)-2-hydroxybutanoyl-[acp]; 2'-Deamino-2'-hydroxyneamine; 2'-Deamino-2'-hydroxy-6'-dehydroparomamine; 2'-Deamino-2'-hydroxyparomamine; 2'-Dehydrokanamycin A; Kanamycin X; 6''-O-Carbamoylkanamycin A; 3''-Oxoribostamycin; 6'-Oxokanamycin X; 6'-Oxokanamycin C; Kanamycin D; 3''-Deamino-3''-hydroxykanamycin B; Lividamine; 6'-Oxolividamine; 4'-Oxolividamine; 4'-Oxonebramine; Nebramine; 5''-Phosphoribosylparomamine; 2'''-N-Acetyl-6'''-deamino-6'''-hydroxyparomomycin II; 6'''-Deamino-6'''-hydroxyparomomycin II; 6'''-Deamino-6'''-oxoparomomycin II; 5'''-epi-Lividomycin B; 3''-Oxogentamicin A2; 3''-Amino-3''-deoxygentamicin A2; 6'-Oxogentamicin X2; 6'-Oxo-G418; Antibiotic JI-20Ba; Gentamicin C2a

This pathway is Neomycin, kanamycin and gentamicin biosynthesis - Pyrgilauda ruficollis (rufous-necked snowfinch).
KEGG pathway pruf00524
Class: Metabolism > Biosynthesis of other secondary metabolites

[Drugs]
Tobramycin (JP19/USP); Apramycin (USAN/INN); Framycetin (INN); Paromomycin (INN); Bekanamycin (INN); Micronomicin (DCF); Ribostamycin (INN)

[Related pathways]
Amino sugar and nucleotide sugar metabolism
